A KEGG organism pathway
Organism: Ciconia boyciana (Oriental stork) (Eukaryotes > Animals > Birds > other Neoaves)
The steps and any description are KEGG's general ones. This genome's genes are matched to them by orthology.
Only part of this genome's gene assignments is listed here.

## Reactions
  (1R,2S)-Naphthalene 1,2-oxide => (1R)-Hydroxy-(2R)-glutathionyl-1,2-dihydronaphthalene. (1R,2S)-Naphthalene 1,2-oxide + Glutathione <=> (1R)-Hydroxy-(2R)-glutathionyl-1,2-dihydronaphthalene (R07002, EC 2.5.1.18). Catalysed by prostaglandin-H2 D-isomerase / glutathione transferase: HPGDS (140651589); glutathione S-transferase kappa 1: GSTK1 (140659562).
  (1R,2S)-Naphthalene 1,2-oxide => 1,2-Dihydronaphthalene-1,2-diol. (1R,2S)-Naphthalene 1,2-oxide + H2O <=> 1,2-Dihydronaphthalene-1,2-diol (R07013, EC 3.3.2.9). Catalysed by microsomal epoxide hydrolase: 140649437, EPHX1 (140649601).
  1,2-Dihydronaphthalene-1,2-diol => Naphthalene-1,2-diol. 1,2-Dihydronaphthalene-1,2-diol + NADP+ <=> Naphthalene-1,2-diol + NADPH + H+ (R07015, EC 1.3.1.20). Catalysed by dihydrodiol dehydrogenase / D-xylose 1-dehydrogenase (NADP): DHDH (140644694).
  (1S,2R)-Naphthalene 1,2-oxide => (1R)-Glutathionyl-(2R)-hydroxy-1,2-dihydronaphthalene. (1S,2R)-Naphthalene 1,2-oxide + Glutathione <=> (1R)-Glutathionyl-(2R)-hydroxy-1,2-dihydronaphthalene (R07003, EC 2.5.1.18). Catalysed by prostaglandin-H2 D-isomerase / glutathione transferase: HPGDS; glutathione S-transferase kappa 1: GSTK1.
  (1S,2R)-Naphthalene 1,2-oxide => (1S)-Hydroxy-(2S)-glutathionyl-1,2-dihydronaphthalene. (1S,2R)-Naphthalene 1,2-oxide + Glutathione <=> (1S)-Hydroxy-(2S)-glutathionyl-1,2-dihydronaphthalene (R07004, EC 2.5.1.18). Catalysed by prostaglandin-H2 D-isomerase / glutathione transferase: HPGDS; glutathione S-transferase kappa 1: GSTK1.
  (1S,2R)-Naphthalene 1,2-oxide => 1,2-Dihydronaphthalene-1,2-diol. (1S,2R)-Naphthalene 1,2-oxide + H2O <=> 1,2-Dihydronaphthalene-1,2-diol (R07014, EC 3.3.2.9). Catalysed by microsomal epoxide hydrolase: 140649437, EPHX1.
  1-Nitronaphthalene-7,8-oxide => 1-Nitro-7-hydroxy-8-glutathionyl-7,8-dihydronaphthalene. 1-Nitronaphthalene-7,8-oxide + Glutathione <=> 1-Nitro-7-hydroxy-8-glutathionyl-7,8-dihydronaphthalene (R07023, EC 2.5.1.18). Catalysed by prostaglandin-H2 D-isomerase / glutathione transferase: HPGDS; glutathione S-transferase kappa 1: GSTK1.
  1-Nitronaphthalene-7,8-oxide => 1-Nitro-7-glutathionyl-8-hydroxy-7,8-dihydronaphthalene. 1-Nitronaphthalene-7,8-oxide + Glutathione <=> 1-Nitro-7-glutathionyl-8-hydroxy-7,8-dihydronaphthalene (R07024, EC 2.5.1.18). Catalysed by prostaglandin-H2 D-isomerase / glutathione transferase: HPGDS; glutathione S-transferase kappa 1: GSTK1.
  1-Nitronaphthalene-5,6-oxide => 1-Nitro-5-hydroxy-6-glutathionyl-5,6-dihydronaphthalene. 1-Nitronaphthalene-5,6-oxide + Glutathione <=> 1-Nitro-5-hydroxy-6-glutathionyl-5,6-dihydronaphthalene (R07025, EC 2.5.1.18). Catalysed by prostaglandin-H2 D-isomerase / glutathione transferase: HPGDS; glutathione S-transferase kappa 1: GSTK1.
  1-Nitronaphthalene-5,6-oxide => 1-Nitro-5-glutathionyl-6-hydroxy-5,6-dihydronaphthalene. 1-Nitronaphthalene-5,6-oxide + Glutathione <=> 1-Nitro-5-glutathionyl-6-hydroxy-5,6-dihydronaphthalene (R07026, EC 2.5.1.18). Catalysed by prostaglandin-H2 D-isomerase / glutathione transferase: HPGDS; glutathione S-transferase kappa 1: GSTK1.
  1-Nitronaphthalene-5,6-oxide => 1-Nitro-5,6-dihydroxy-dihydronaphthalene. 1-Nitronaphthalene-5,6-oxide + H2O <=> 1-Nitro-5,6-dihydroxy-dihydronaphthalene (R07027, EC 3.3.2.9). Catalysed by microsomal epoxide hydrolase: 140649437, EPHX1.
  Bromobenzene-3,4-oxide => 3,4-Dihydro-3-hydroxy-4-S-glutathionyl bromobenzene. Bromobenzene-3,4-oxide + Glutathione <=> 3,4-Dihydro-3-hydroxy-4-S-glutathionyl bromobenzene (R07069, EC 2.5.1.18). Catalysed by prostaglandin-H2 D-isomerase / glutathione transferase: HPGDS; glutathione S-transferase kappa 1: GSTK1.
  Bromobenzene-3,4-oxide => Bromobenzene-3,4-dihydrodiol. Bromobenzene-3,4-oxide + H2O <=> Bromobenzene-3,4-dihydrodiol (R07071, EC 3.3.2.9). Catalysed by microsomal epoxide hydrolase: 140649437, EPHX1.
  Bromobenzene-2,3-oxide => 2,3-Dihydro-2-S-glutathionyl-3-hydroxy bromobenzene. Bromobenzene-2,3-oxide + Glutathione <=> 2,3-Dihydro-2-S-glutathionyl-3-hydroxy bromobenzene (R07070, EC 2.5.1.18). Catalysed by prostaglandin-H2 D-isomerase / glutathione transferase: HPGDS; glutathione S-transferase kappa 1: GSTK1.
  Bromobenzene-2,3-oxide => Bromobenzene-2,3-dihydrodiol. Bromobenzene-2,3-oxide + H2O <=> Bromobenzene-2,3-dihydrodiol (R07072, EC 3.3.2.9). Catalysed by microsomal epoxide hydrolase: 140649437, EPHX1.
  Benzo[a]pyrene => Benzo[a]pyrene-4,5-oxide + Benzo[a]pyrene-9,10-oxide + Benzo[a]pyrene-7,8-oxide. Benzo[a]pyrene + NADPH + Oxygen + H+ <=> Benzo[a]pyrene-9,10-oxide + NADP+ + H2O (R07079, EC 1.14.14.1). Catalysed by cytochrome P450 family 1 subfamily B1: CYP1B1 (140650155).
  Benzo[a]pyrene-7,8-oxide => Benzo[a]pyrene-7,8-dihydrodiol. Benzo[a]pyrene-7,8-oxide + H2O <=> Benzo[a]pyrene-7,8-dihydrodiol (R07082, EC 3.3.2.9). Catalysed by microsomal epoxide hydrolase: 140649437, EPHX1.
  Benzo[a]pyrene-7,8-dihydrodiol => 7,8-Dihydro-7-hydroxy-8-S-glutathionyl-benzo[a]pyrene. Benzo[a]pyrene-7,8-dihydrodiol + Glutathione <=> 7,8-Dihydro-7-hydroxy-8-S-glutathionyl-benzo[a]pyrene + H2O (R07084, EC 2.5.1.18). Catalysed by prostaglandin-H2 D-isomerase / glutathione transferase: HPGDS; glutathione S-transferase kappa 1: GSTK1.
  Benzo[a]pyrene-7,8-dihydrodiol => Benzo[a]pyrene-7,8-dihydrodiol-9,10-oxide. Benzo[a]pyrene-7,8-dihydrodiol + NADPH + Oxygen + H+ <=> Benzo[a]pyrene-7,8-dihydrodiol-9,10-oxide + NADP+ + H2O (R07085, EC 1.14.14.1). Catalysed by cytochrome P450 family 1 subfamily B1: CYP1B1.
  9-Hydroxybenzo[a]pyrene => 9-Hydroxybenzo[a]pyrene-4,5-oxide. 9-Hydroxybenzo[a]pyrene + NADPH + Oxygen + H+ <=> 9-Hydroxybenzo[a]pyrene-4,5-oxide + NADP+ + H2O (R07087, EC 1.14.14.1). Catalysed by cytochrome P450 family 1 subfamily B1: CYP1B1.
  Benzo[a]pyrene-4,5-oxide => 4,5-Dihydro-4-hydroxy-5-S-glutathionyl-benzo[a]pyrene. Benzo[a]pyrene-4,5-oxide + Glutathione <=> 4,5-Dihydro-4-hydroxy-5-S-glutathionyl-benzo[a]pyrene (R07083, EC 2.5.1.18). Catalysed by prostaglandin-H2 D-isomerase / glutathione transferase: HPGDS; glutathione S-transferase kappa 1: GSTK1.
  Benzo[a]pyrene => Benzo[a]pyrene-4,5-oxide + Benzo[a]pyrene-9,10-oxide + Benzo[a]pyrene-7,8-oxide. Benzo[a]pyrene + NADPH + Oxygen + H+ <=> Benzo[a]pyrene-7,8-oxide + NADP+ + H2O (R07080, EC 1.14.14.1). Catalysed by cytochrome P450 family 1 subfamily B1: CYP1B1.
  Benzo[a]pyrene => Benzo[a]pyrene-4,5-oxide + Benzo[a]pyrene-9,10-oxide + Benzo[a]pyrene-7,8-oxide. Benzo[a]pyrene + NADPH + Oxygen + H+ <=> Benzo[a]pyrene-4,5-oxide + NADP+ + H2O (R07081, EC 1.14.14.1). Catalysed by cytochrome P450 family 1 subfamily B1: CYP1B1.
  2,2-Dichloroacetaldehyde => S-(2,2-Dichloro-1-hydroxy)ethyl glutathione. 2,2-Dichloroacetaldehyde + Glutathione <=> S-(2,2-Dichloro-1-hydroxy)ethyl glutathione (R07091, EC 2.5.1.18). Catalysed by prostaglandin-H2 D-isomerase / glutathione transferase: HPGDS; glutathione S-transferase kappa 1: GSTK1.
  1,1-Dichloroethylene epoxide => 2-(S-Glutathionyl)acetyl chloride. 1,1-Dichloroethylene epoxide + Glutathione <=> 2-(S-Glutathionyl)acetyl chloride + Hydrochloric acid (R07092, EC 2.5.1.18). Catalysed by prostaglandin-H2 D-isomerase / glutathione transferase: HPGDS; glutathione S-transferase kappa 1: GSTK1.
  2-(S-Glutathionyl)acetyl chloride => 2-(S-Glutathionyl)acetyl glutathione. 2-(S-Glutathionyl)acetyl chloride + Glutathione <=> 2-(S-Glutathionyl)acetyl glutathione + Hydrochloric acid (R07094, EC 2.5.1.18). Catalysed by prostaglandin-H2 D-isomerase / glutathione transferase: HPGDS; glutathione S-transferase kappa 1: GSTK1.
  Chloroacetyl chloride => S-(2-Chloroacetyl)glutathione. Chloroacetyl chloride + Glutathione <=> S-(2-Chloroacetyl)glutathione + Hydrochloric acid (R07093, EC 2.5.1.18). Catalysed by prostaglandin-H2 D-isomerase / glutathione transferase: HPGDS; glutathione S-transferase kappa 1: GSTK1.
  Chloral hydrate => Trichloroacetate. Chloral hydrate + NAD+ <=> Trichloroacetate + NADH + H+ (R07104, EC 1.2.1.5). Catalysed by aldehyde dehydrogenase (NAD(P)+): 140653644.
  Chloral hydrate => Trichloroethanol. Chloral hydrate + NADH + H+ <=> Trichloroethanol + NAD+ + H2O (R07105, EC 1.1.1.1). Catalysed by S-(hydroxymethyl)glutathione dehydrogenase / alcohol dehydrogenase: 140651664.
  Trichloroethanol <=> Trichloroethanol glucuronide. Trichloroethanol + UDP-glucuronate <=> Trichloroethanol glucuronide + UDP (R07106, EC 2.4.1.17). Catalysed by glucuronosyltransferase: 140657600, 140657606.
  Trichloroethene => S-(1,2-Dichlorovinyl)glutathione. Trichloroethene + Glutathione <=> S-(1,2-Dichlorovinyl)glutathione + Hydrochloric acid (R07100, EC 2.5.1.18). Catalysed by prostaglandin-H2 D-isomerase / glutathione transferase: HPGDS; glutathione S-transferase kappa 1: GSTK1.
  2-Bromoacetaldehyde => S-(Formylmethyl)glutathione. 2-Bromoacetaldehyde + Glutathione <=> S-(Formylmethyl)glutathione + Hydrobromic acid (R07116, EC 2.5.1.18). Catalysed by prostaglandin-H2 D-isomerase / glutathione transferase: HPGDS; glutathione S-transferase kappa 1: GSTK1.
  1,2-Dibromoethane => Glutathione episulfonium ion. 1,2-Dibromoethane + Glutathione + H+ <=> Glutathione episulfonium ion + 2 Hydrobromic acid (R07113, EC 2.5.1.18). Catalysed by prostaglandin-H2 D-isomerase / glutathione transferase: HPGDS; glutathione S-transferase kappa 1: GSTK1.
  Aflatoxin B1-exo-8,9-epoxide => Aflatoxin B1exo-8,9-epoxide-GSH. Aflatoxin B1-exo-8,9-epoxide + Glutathione <=> Aflatoxin B1exo-8,9-epoxide-GSH (R09409, EC 2.5.1.18). Catalysed by prostaglandin-H2 D-isomerase / glutathione transferase: HPGDS; glutathione S-transferase kappa 1: GSTK1.
  Aflatoxin B1-exo-8,9-epoxide => Aflatoxin B1 diol. Aflatoxin B1-exo-8,9-epoxide + H2O <=> Aflatoxin B1 diol (R09410, EC 3.3.2.9). Catalysed by microsomal epoxide hydrolase: 140649437, EPHX1.
  Aflatoxin B1 dialdehyde <=> 1,2,3,4-Tetrahydro-alpha,7-dihydroxy-beta-(hydroxymethyl)-9-methoxy-3,4-dioxocyclopenta[c][1]benzopyran-6-propanal (R09412). Catalysed by aflatoxin B1 aldehyde reductase: AKR7A2 (140661705).
  1,2,3,4-Tetrahydro-alpha,7-dihydroxy-beta-(hydroxymethyl)-9-methoxy-3,4-dioxocyclopenta[c][1]benzopyran-6-propanal <=> 6-[2,3-Dihydroxy-1-(hydroxymethyl)propyl]-1,2-dihydro-7-hydroxy-9-methoxy-cyclopenta[c][1]benzopyran-3,4-dione (R09414). Catalysed by aflatoxin B1 aldehyde reductase: AKR7A2.
  Aflatoxin B1 dialdehyde <=> alpha-(1,2-Dihydroxyethyl)-1,2,3,4-tetrahydro-7-hydroxy-9-methoxy-3,4-dioxocyclopenta[c][1]benzopyran-6-acetaldehyde (R09413). Catalysed by aflatoxin B1 aldehyde reductase: AKR7A2.
  alpha-(1,2-Dihydroxyethyl)-1,2,3,4-tetrahydro-7-hydroxy-9-methoxy-3,4-dioxocyclopenta[c][1]benzopyran-6-acetaldehyde <=> 6-[2,3-Dihydroxy-1-(hydroxymethyl)propyl]-1,2-dihydro-7-hydroxy-9-methoxy-cyclopenta[c][1]benzopyran-3,4-dione (R09415). Catalysed by aflatoxin B1 aldehyde reductase: AKR7A2.
  7,12-Dimethylbenz[a]anthracene => 1a,11b-Dihydro-4,9-dimethylbenz[a]anthra[3,4-b]oxirene. 7,12-Dimethylbenz[a]anthracene + Oxygen + NADPH + H+ <=> 1a,11b-Dihydro-4,9-dimethylbenz[a]anthra[3,4-b]oxirene + H2O + NADP+ (R09416, EC 1.14.14.1). Catalysed by cytochrome P450 family 1 subfamily B1: CYP1B1.
  1a,11b-Dihydro-4,9-dimethylbenz[a]anthra[3,4-b]oxirene => trans-3,4-Dihydro-3,4-dihydroxy-7,12-dimethylbenz[a]anthracene. 1a,11b-Dihydro-4,9-dimethylbenz[a]anthra[3,4-b]oxirene + H2O <=> trans-3,4-Dihydro-3,4-dihydroxy-7,12-dimethylbenz[a]anthracene (R09417, EC 3.3.2.9). Catalysed by microsomal epoxide hydrolase: 140649437, EPHX1.
  trans-3,4-Dihydro-3,4-dihydroxy-7,12-dimethylbenz[a]anthracene => (1aalpha,2beta,3alpha,11calpha)-1a,2,3,11c-Tetrahydro-6,11-dimethylbenzo[6,7]phenanthro[3,4-b]oxirene-2,3-diol. trans-3,4-Dihydro-3,4-dihydroxy-7,12-dimethylbenz[a]anthracene + Oxygen + NADPH + H+ <=> (1aalpha,2beta,3alpha,11calpha)-1a,2,3,11c-Tetrahydro-6,11-dimethylbenzo[6,7]phenanthro[3,4-b]oxirene-2,3-diol + H2O + NADP+ (R09418, EC 1.14.14.1). Catalysed by cytochrome P450 family 1 subfamily B1: CYP1B1.
  4-(N-Nitrosomethylamino)-1-(3-pyridyl)-1-butanone => 4-(Methylnitrosamino)-1-(3-pyridyl)-1-butanol. 4-(N-Nitrosomethylamino)-1-(3-pyridyl)-1-butanone + NADPH + H+ <=> 4-(Methylnitrosamino)-1-(3-pyridyl)-1-butanol + NADP+ (R09420, EC 1.1.1.146, 1.1.1.184). Catalysed by carbonyl reductase 1: 140643950; corticosteroid 11-beta-dehydrogenase isozyme 1: 140643123, 140643124, HSD11B1L (140643614).
  Links 4-(Methylnitrosamino)-1-(3-pyridyl)-1-butanol and 4-(Methylnitrosamino)-1-(3-pyridyl)-1-butanol glucuronide. 4-(Methylnitrosamino)-1-(3-pyridyl)-1-butanol + UDP-glucuronate <=> 4-(Methylnitrosamino)-1-(3-pyridyl)-1-butanol glucuronide + UDP (R09426, EC 2.4.1.17). Catalysed by glucuronosyltransferase: 140657600, 140657606.
  Links 4-(Methylnitrosamino)-1-(3-pyridyl)-1-butanol and NNAL-N-glucuronide. 4-(Methylnitrosamino)-1-(3-pyridyl)-1-butanol + UDP-glucuronate <=> NNAL-N-glucuronide + UDP (R09427, EC 2.4.1.17). Catalysed by glucuronosyltransferase: 140657600, 140657606.
  7,12-Dimethylbenz[a]anthracene => 7,12-Dimethylbenz[a]anthracene 5,6-oxide. 7,12-Dimethylbenz[a]anthracene + Oxygen + NADPH + H+ <=> 7,12-Dimethylbenz[a]anthracene 5,6-oxide + H2O + NADP+ (R09442, EC 1.14.14.1). Catalysed by cytochrome P450 family 1 subfamily B1: CYP1B1.
  7,12-Dimethylbenz[a]anthracene 5,6-oxide => trans-5,6-Dihydro-5,6-dihydroxy-7,12-dimethylbenz[a]anthracene. 7,12-Dimethylbenz[a]anthracene 5,6-oxide + H2O <=> trans-5,6-Dihydro-5,6-dihydroxy-7,12-dimethylbenz[a]anthracene (R09443, EC 3.3.2.9). Catalysed by microsomal epoxide hydrolase: 140649437, EPHX1.

The pathway described above: Metabolism of xenobiotics by cytochrome P450 - Ciconia boyciana (Oriental stork)
KEGG pathway cboy00980
Class: Metabolism > Xenobiotics biodegradation and metabolism
